Lipoprotein biosynthesis (signal peptide cleavage) in Streptomyces mobaraensis

Class: Protein modification. Proteins placed by automatic annotation (unreviewed entries).

Other members. Genes: lspA (FRZ00_19040, A0A5N5W5I9)
